MapMan bin: Solute transport > primary active transport > P-type ATPase superfamily > P4 family > phospholipid flippase complex > regulatory component ALIS
Species: Carica papaya
Database: MapMan bin assignment (PLAZA 5.0)
Identifier: 24.1.2.4.1.2
Parent bin: Solute transport > primary active transport > P-type ATPase superfamily > P4 family > phospholipid flippase complex

Genes assigned to this bin (3):
- Cpa.g.sc178.34
- Cpa.g.sc32.90
- Cpa.g.sc17.40
